D-Amino acid metabolism - Vibrio cholerae O1 O395
KEGG pathway vcr00470
Organism: Vibrio cholerae O1 O395 (Prokaryotes > Bacteria > other Gammaproteobacteria > Vibrio)
Projected from a reference pathway through KEGG orthologs, so not all of it need apply to this organism.
Class: Metabolism > Metabolism of other amino acids

Reactions:
L-Arginine <=> D-Arginine (R00567, EC 5.1.1.10). Catalysed by amino-acid racemase: VC395_1431.
L-Alanine <=> D-Alanine (R00401, EC 5.1.1.1). Catalysed by alanine racemase: alr (VC395_0415).
D-Alanine => D-Alanyl-D-alanine. ATP + 2 D-Alanine <=> ADP + Orthophosphate + D-Alanyl-D-alanine (R01150, EC 6.3.2.4). Catalysed by D-alanine-D-alanine ligase: ddlA (VC395_A0743).
L-Glutamine <=> D-Glutamine (R00579, EC 5.1.1.10). Catalysed by amino-acid racemase: VC395_1431.
D-Glutamine => D-Glutamate. D-Glutamine + H2O <=> D-Glutamate + Ammonia (R01579, EC 3.5.1.2). Catalysed by glutaminase: VC395_0498.
D-Glutamate => UDP-N-acetylmuramoyl-L-alanyl-D-glutamate. ATP + UDP-N-acetylmuramoyl-L-alanine + D-Glutamate <=> ADP + Orthophosphate + UDP-N-acetylmuramoyl-L-alanyl-D-glutamate (R02783, EC 6.3.2.9). Catalysed by UDP-N-acetylmuramoylalanine--D-glutamate ligase: murD (VC395_2518).
L-Glutamate <=> D-Glutamate (R00260, EC 5.1.1.3). Catalysed by glutamate racemase: murI (VC395_0003).
L-Serine <=> D-Serine (R00589, EC 5.1.1.10). Catalysed by amino-acid racemase: VC395_1431.
D-Serine <=> Pyruvate. D-Serine <=> Pyruvate + Ammonia (R00221, EC 4.3.1.18). Catalysed by D-serine dehydratase: dsdA (VC395_A0899).
L-Ornithine <=> D-Ornithine (R00672, EC 5.1.1.10). Catalysed by amino-acid racemase: VC395_1431.
D-Phenylalanine => Phenylpyruvate. D-Phenylalanine + H2O + Quinone <=> Phenylpyruvate + Ammonia + Hydroquinone (R01374, EC 1.4.5.1). Catalysed by D-amino-acid dehydrogenase: dadA (VC395_0803).
L-Cysteine <=> D-Cysteine (R00903, EC 5.1.1.10). Catalysed by amino-acid racemase: VC395_1431.
LL-2,6-Diaminoheptanedioate <=> meso-2,6-Diaminoheptanedioate (R02735, EC 5.1.1.7). Catalysed by diaminopimelate epimerase: dapF (VC395_0054).
meso-2,6-Diaminoheptanedioate => L-Lysine. meso-2,6-Diaminoheptanedioate <=> L-Lysine + CO2 (R00451, EC 4.1.1.20). Catalysed by diaminopimelate decarboxylase: lysA (VC395_0055).
L-Lysine <=> D-Lysine (R00460, EC 5.1.1.10). Catalysed by amino-acid racemase: VC395_1431.
